Pyridoxal 5'-phosphate salvage in Stappia taiwanensis

Class: Cofactor metabolism. Proteins placed by automatic annotation (unreviewed entries).

Sub-pathway: pyridoxal 5'-phosphate from pyridoxine 5'-phosphate
Step 1 of 1: pyridoxal 5'-phosphate synthase (EC 1.4.3.5). Genes: pdxH (H1W37_11145, A0A838XT32)
  pyridoxine 5'-phosphate + O2 = pyridoxal 5'-phosphate + H2O2 [RHEA:15149]
  pyridoxamine 5'-phosphate + O2 + H2O = pyridoxal 5'-phosphate + H2O2 + NH4(+) [RHEA:15817]
